Organism: Solanum lycopersicum

Receptors in cell-cell communication lists:
1. Solyc12g096920.1: listed by PlantPhoneDB; from orthologs

Ligand: K4BE48